One subsystem of EMBL GEMs Sulfuritalea hydrogenivorans sk43H DSM 22779, a genome-scale metabolic model of Sulfuritalea hydrogenivorans sk43H DSM 22779: 75 reactions and 51 genes.
The model file names no subsystems; reactions are grouped by the subsystem or pathway that their identifiers have in BiGG, VMH, KEGG or MetaCyc, so a group may be only a fragment of its pathway.

- AMP + ATP <-> 2 ADP in the cytosol. Adenylate kinase (EC 2.7.4.3), encoded by WP_041097694.1.
- ATP -> CAMP + Diphosphate in the cytosol. Adenylate cyclase (EC 4.6.1.1), encoded by WP_041100385.1 or WP_052473297.1 or WP_052473597.1 or (WP_052473598.1 and WP_052473711.1 and WP_052473779.1).
- CAMP + H2O -> AMP + H+ in the cytosol. 3',5'-cyclic-nucleotide phosphodiesterase (EC 3.1.4.53), encoded by WP_041099075.1 or WP_041100076.1.
- 2 ATP + H+ -> P1,P4-Bis(5'-adenosyl) tetraphosphate + Diphosphate in the cytosol. Ap4A synthetase (EC 2.7.7), encoded by WP_041099466.1.
- P1,P4-Bis(5'-adenosyl) tetraphosphate + H2O -> 2 ADP + 2 H+ in the cytosol. Ap4A hydrolase (EC 3.6.1.41), encoded by WP_041100843.1.
- ATP + H+ + H2O -> ITP + Ammonium in the cytosol. ATP amine hydrolysis (spontaneous) (EC 3.5.4.18), spontaneous (no gene).
- AMP + ITP <-> ADP + IDP in the cytosol. Adentylate kinase (ITP), no gene assigned.
- H2O + ITP -> H+ + IDP + Phosphate in the cytosol. Nucleoside-triphosphatase (ITP) (EC 3.6.1.5), encoded by WP_041097976.1.
- H2O + ITP -> H+ + IMP + Diphosphate in the cytosol. Nucleoside triphosphate pyrophosphorylase (itp) (EC 3.6.1.8), encoded by WP_041096559.1.
- H2O + IMP -> Inosine + Phosphate in the cytosol. 5'-nucleotidase (IMP) (EC 3.1.3.5), encoded by WP_041099554.1 or WP_084207406.1.
- ATP + Inosine -> ADP + H+ + IMP in the cytosol. Insosine kinase (EC 2.7.1.73), no gene assigned.
- Cytosine + H+ + H2O -> Ammonium + Uracil in the cytosol. Cytosine deaminase (EC 3.5.4.1), encoded by WP_041098757.1.
- 5-Phospho-alpha-D-ribose 1-diphosphate + Uracil -> Diphosphate + UMP in the cytosol. Uracil phosphoribosyltransferase (EC 2.4.2.9), encoded by WP_041096466.1.
- H2O + UMP -> Phosphate + Uridine in the cytosol. 5'-nucleotidase (UMP) (EC 3.1.3.5), encoded by WP_041099554.1 or WP_084207406.1.
- ATP + Uridine -> ADP + H+ + UMP in the cytosol. Uridine kinase  ATPUridine (EC 2.7.1.48), no gene assigned.
- ATP + UMP <-> ADP + UDP in the cytosol. UMP kinase (EC 2.7.4.4), encoded by WP_041099335.1.
- 2 GTP -> 2 Diphosphate + Cyclic diguanosine monophosphate in the cytosol. Diguanylate cyclase, encoded by WP_041097947.1 or WP_041100416.1 or WP_041100454.1 or WP_041102285.1 or WP_052473458.1 or WP_052473692.1 or WP_052473696.1 or WP_052473772.1 or WP_052473775.1 or WP_070099341.1 or WP_084207359.1 or WP_084207437.1 or WP_084207440.1 or WP_084207456.1.
- GTP + 2 H2O -> GMP + 2 H+ + 2 Phosphate in the cytosol. GTP diphosphohydrolase (EC 3.6.1.5), encoded by WP_041098355.1.
- ATP + GMP <-> ADP + GDP in the cytosol. Guanylate kinase (GMP:ATP) (EC 2.7.4.8), encoded by WP_041101451.1.
- GMP + H2O -> Guanosine + Phosphate in the cytosol. 5'-nucleotidase (GMP) (EC 3.1.3.5), encoded by WP_041099554.1 or WP_084207406.1.
- Guanosine + Phosphate <-> Guanine + Alpha-D-Ribose 1-phosphate in the cytosol. Purine-nucleoside phosphorylase (Guanosine) (EC 2.4.2.15), no gene assigned.
- Guanine + 5-Phospho-alpha-D-ribose 1-diphosphate -> GMP + Diphosphate in the cytosol. Guanine phosphoribosyltransferase (EC 2.4.2.8), encoded by WP_041098602.1.
- Adenosine + Phosphate <-> Adenine + Alpha-D-Ribose 1-phosphate in the cytosol. Purine-nucleoside phosphorylase (Adenosine) (EC 2.4.2.1), no gene assigned.
- Deoxyadenosine + Phosphate <-> 2-Deoxy-D-ribose 1-phosphate + Adenine in the cytosol. Purine-nucleoside phosphorylase (Deoxyadenosine) (EC 2.4.2.1), no gene assigned.
- Deoxyinosine + Phosphate <-> 2-Deoxy-D-ribose 1-phosphate + Hypoxanthine in the cytosol. Purine-nucleoside phosphorylase (Deoxyinosine) (EC 2.4.2.4), no gene assigned.
- Hypoxanthine + 5-Phospho-alpha-D-ribose 1-diphosphate -> IMP + Diphosphate in the cytosol. Hypoxanthine phosphoribosyltransferase (Hypoxanthine) (EC 2.4.2.8), encoded by WP_041098602.1.
- GTP + H+ + H2O -> Ammonium + XTP in the cytosol. GTP amine hydrolysis (spontaneous), spontaneous (no gene).
- H2O + XTP -> H+ + Diphosphate + Xanthosine 5'-phosphate in the cytosol. Nucleoside triphosphate pyrophosphorylase (xtp) (EC 3.6.1.66), encoded by WP_041096559.1.
- H2O + Xanthosine 5'-phosphate -> Phosphate + Xanthosine in the cytosol. 5'-nucleotidase (XMP) (EC 3.1.3.5), encoded by WP_041099554.1 or WP_084207406.1.
- GTP -> 3',5'-Cyclic GMP + Diphosphate in the cytosol. Guanylate cyclase (EC 4.6.1.2), encoded by WP_052473597.1.
- 3',5'-Cyclic GMP + H2O -> GMP + H+ in the cytosol. 3',5'-cyclic-nucleotide phosphodiesterase (EC 3.1.4.35), encoded by WP_041099075.1.
- H2O + 5-Phosphoguanylyl(3->5)guanosine -> 2 GMP + H+ in the cytosol. Linear diguanylate phosphodiesterase, no gene assigned.
- ATP + GDP <-> ADP + GTP in the cytosol. Nucleoside-diphosphate kinase (ATP:GDP) (EC 2.7.4.6), encoded by WP_041097610.1.
- ATP + UDP <-> ADP + UTP in the cytosol. Nucleoside-diphosphate kinase (ATP:UDP) (EC 2.7.4.6), encoded by WP_041097610.1.
- ATP + H+ + Nicotinate D-ribonucleotide <-> Deamino-NAD+ + Diphosphate in the cytosol. Nicotinate-nucleotide adenylyltransferase (EC 2.7.7.18), encoded by WP_041096378.1.
- CMP + H2O -> Cytidine + Phosphate in the cytosol. 5'-nucleotidase (CMP) (EC 3.1.3.91), encoded by WP_041099554.1 or WP_084207406.1.
- AMP + H2O -> Adenosine + Phosphate in the cytosol. 5'-nucleotidase (AMP) (EC 3.1.3.5), encoded by WP_041099554.1 or WP_084207406.1.
- Adenosine + ATP -> ADP + AMP + H+ in the cytosol. Adenosine kinase (EC 2.7.1.74), encoded by WP_041100839.1.
- GTP + H2O -> GDP + H+ + Phosphate in the cytosol. Nucleoside-triphosphatase (GTP) (EC 3.6.5.6), encoded by WP_041097976.1.
- GTP + H2O -> GMP + H+ + Diphosphate in the cytosol. Nucleoside triphosphate pyrophosphorylase (gtp) (EC 3.6.1.8), encoded by WP_084207514.1.
- GDP + H+ + Phosphoenolpyruvate -> GTP + Pyruvate in the cytosol. Pyruvate kinase(3) (EC 2.7.1.40), encoded by WP_084207392.1.
- ADP + Reduced thioredoxin -> DADP + H2O + Oxidized thioredoxin in the cytosol. Ribonucleoside-diphosphate reductase (ADP) (EC 1.17.4.1), encoded by WP_041097988.1 or WP_041099071.1 or WP_041100791.1.
- ATP + DAMP <-> ADP + DADP in the cytosol. Deoxyadenylate kinase (EC 2.7.4.3), encoded by WP_041097694.1 or WP_041101169.1.
- ATP + DADP <-> ADP + DATP in the cytosol. Nucleoside-diphosphate kinase (ATP:dADP) (EC 2.7.4.6), encoded by WP_041097610.1.
- DATP + H+ + H2O -> DITP + Ammonium in the cytosol. DATP amine hydrolysis (spontaneous), spontaneous (no gene).
- DITP + H2O -> DIMP + H+ + Diphosphate in the cytosol. Nucleoside triphosphate pyrophosphorylase (ditp) (EC 3.6.1.66), encoded by WP_041096559.1.
- DIMP + H2O -> Deoxyinosine + Phosphate in the cytosol. 5'-nucleotidase (dIMP), encoded by WP_041099554.1.
- DATP + H2O -> DAMP + H+ + Diphosphate in the cytosol. Nucleoside triphosphate pyrophosphorylase (datp) (EC 3.6.1.19), encoded by WP_041096599.1.
- DAMP + H2O -> Deoxyadenosine + Phosphate in the cytosol. 5'-nucleotidase (dAMP) (EC 3.1.3.89), encoded by WP_041099554.1.
- GDP + Reduced thioredoxin -> DGDP + H2O + Oxidized thioredoxin in the cytosol. Ribonucleoside-diphosphate reductase (GDP) (EC 1.17.4.1), encoded by WP_041097988.1 or WP_041099071.1 or WP_041100791.1.
- ATP + DGMP <-> ADP + DGDP in the cytosol. Deoxyguanylate kinase (dGMP:ATP) (EC 2.7.4.8), encoded by WP_041101451.1.
- ATP + DGDP <-> ADP + DGTP in the cytosol. Nucleoside-diphosphate kinase (ATP:dGDP) (EC 2.7.4.6), encoded by WP_041097610.1.
- DGTP + H2O -> DGMP + H+ + Diphosphate in the cytosol. Nucleoside triphosphate pyrophosphorylase (dgtp) (EC 3.6.1.19), encoded by WP_084207514.1.
- DGMP + H2O -> Deoxyguanosine + Phosphate in the cytosol. 5'-nucleotidase (dGMP) (EC 3.1.3.89), encoded by WP_041099554.1.
- DGTP + H2O -> Deoxyguanosine + Inorganic triphosphate in the cytosol. Nucleoside triphosphate tripolyhydrolase (EC 3.1.5.1), encoded by WP_052473147.1.
- Reduced thioredoxin + UDP -> DUDP + H2O + Oxidized thioredoxin in the cytosol. Ribonucleoside-diphosphate reductase (UDP) (EC 1.17.4.1), encoded by WP_041097988.1 or WP_041099071.1 or WP_041100791.1.
- ATP + DUDP <-> ADP + DUTP in the cytosol. Nucleoside-diphosphate kinase (ATP:dUDP) (EC 2.7.4.6), encoded by WP_041097610.1.
- DUTP + H2O -> DUMP + H+ + Diphosphate in the cytosol. DUTP diphosphatase (EC 3.6.1.23), encoded by WP_041097645.1.
- DUMP + H2O -> Deoxyuridine + Phosphate in the cytosol. 5'-nucleotidase (dUMP) (EC 3.1.3.89), encoded by WP_041099554.1.
- ATP + Deoxyuridine -> ADP + DUMP + H+ in the cytosol. Deoxyuridine kinase (ATP:Deoxyuridine) (EC 2.7.1.21), no gene assigned.
- DUMP + 5,10-Methylenetetrahydrofolate -> 7,8-Dihydrofolate + DTMP in the cytosol. Thymidylate synthase (EC 2.1.1.45), encoded by WP_041098320.1 or WP_041100581.1.
- ATP + DTMP <-> ADP + DTDP in the cytosol. DTMP kinase (EC 2.7.4.9), encoded by WP_041098751.1.
- ATP + DTDP <-> ADP + DTTP in the cytosol. Nucleoside-diphosphate kinase (ATP:dTDP) (EC 2.7.4.6), encoded by WP_041097610.1.
- DTMP + H2O -> Phosphate + Thymidine in the cytosol. 5'-nucleotidase (dTMP) (EC 3.1.3.89), encoded by WP_041099554.1.
- ATP + Thymidine -> ADP + DTMP + H+ in the cytosol. Thymidine kinase (ATP:thymidine) (EC 2.7.1.21), no gene assigned.
- ATP + DUMP <-> ADP + DUDP in the cytosol. Uridylate kinase (dUMP) (EC 2.7.4.9), encoded by WP_041099335.1.
- ATP + 2 Flavodoxin reduced + 2 H+ -> DATP + 2 Flavodoxin semi oxidized + H2O in the cytosol. Ribonucleoside-triphosphate reductase (ATP) (flavodoxin), no gene assigned.
- DCTP + H+ + H2O -> DUTP + Ammonium in the cytosol. DCTP deaminase (EC 3.5.4.13), encoded by WP_041100604.1.
- ATP + CDP <-> ADP + CTP in the cytosol. Nucleoside-diphosphate kinase (ATP:CDP) (EC 2.7.4.6), encoded by WP_041097610.1.
- CTP + H2O -> CDP + H+ + Phosphate in the cytosol. Nucleoside-triphosphatase (CTP) (EC 3.6.1.5), encoded by WP_041097976.1.
- CDP + Reduced thioredoxin -> DCDP + H2O + Oxidized thioredoxin in the cytosol. Ribonucleoside-diphosphate reductase (CDP) (EC 1.17.4.1), encoded by WP_041097988.1 or WP_041099071.1 or WP_041100791.1.
- ATP + DCDP <-> ADP + DCTP in the cytosol. Nucleoside-diphosphate kinase (ATP:dCDP) (EC 2.7.4.6), encoded by WP_041097610.1.
- DCTP + H2O -> DCMP + H+ + Diphosphate in the cytosol. Nucleoside triphosphate pyrophosphorylase (dctp) (EC 3.6.1.65), encoded by WP_084207514.1.
- DCMP + H2O -> Deoxycytidine + Phosphate in the cytosol. 5'-nucleotidase (dCMP) (EC 3.1.3.89), encoded by WP_041099554.1.
- CTP + H2O -> CMP + H+ + Diphosphate in the cytosol. Nucleoside triphosphate pyrophosphorylase (ctp) (EC 3.6.1.8), encoded by WP_084207514.1.

Subsystem: Nucleotide Salvage Pathway